Biotin metabolism - Nocardioides piscis
KEGG pathway npi00780
Organism: Nocardioides piscis (Prokaryotes > Bacteria > Actinomycetota > Nocardioides)
The steps and any description are KEGG's general ones. This genome's genes are matched to them by orthology.
Class: Metabolism > Metabolism of cofactors and vitamins

Biotin (vitamin H or vitamin B7) is the essential cofactor of biotin-dependent carboxylases, such as pyruvate carboxylase and acetyl-CoA carboxylase. Mammals cannot synthesize biotin, while in bacteria, fungi, and plants it is synthesized from pimelate thioester through different pathways. In E. coli and many organisms, pimelate thioester is derived from malonyl-ACP. The pathway starts with the methylation to malonyl-ACP methyl ester, followed by the fatty acid chain elongation cycle to form pimeloyl-ACP methyl ester, which is then demethylated to form pimeloyl-ACP. Pimeloyl-ACP is converted to biotin through the final four steps in the biotin bicyclic ring assembly, which are conserved among biotin-producing organisms. In B. subtilis, biotin is derived from pimeloyl-ACP formed by oxidative cleavage of long-chain acyl-ACPs. Some bacteria synthesize biotin from pimeloyl-CoA derived from pimelate. Biotin is covalently attached to biotin-dependent carboxylase by biotin protein ligase, also known as holocarboxylase synthase in mammals, to form an active holocarboxylase. After degradation of the biotinylated carboxylase into biocytin, it is further degraded by biotinidase to release free biotin, which is recycled in holocarboxylase synthesis. Biotin is catabolized by beta-oxidation of the valeric acid side chain or oxidation of sulfur in the heterocyclic ring.

## Biotin biosynthesis, pimeloyl-ACP/CoA => biotin (module M00123, complete in this genome)
1. Pimeloyl-[acyl-carrier protein] => 8-Amino-7-oxononanoate. Pimeloyl-[acyl-carrier protein] + L-Alanine <=> 8-Amino-7-oxononanoate + Acyl-carrier protein + CO2 (R10124, EC 2.3.1.47). Catalysed by 8-amino-7-oxononanoate synthase: G7071_17880.
2. New starting compound: Pimeloyl-CoA => 8-Amino-7-oxononanoate. Pimeloyl-CoA + L-Alanine <=> 8-Amino-7-oxononanoate + CoA + CO2 (R03210, EC 2.3.1.47). Catalysed by 8-amino-7-oxononanoate synthase: G7071_17880.
3. 8-Amino-7-oxononanoate => 7,8-Diaminononanoate. S-Adenosyl-L-methionine + 8-Amino-7-oxononanoate <=> S-Adenosyl-4-methylthio-2-oxobutanoate + 7,8-Diaminononanoate (R03231, EC 2.6.1.62). Catalysed by adenosylmethionine---8-amino-7-oxononanoate aminotransferase: G7071_17875.
4. 7,8-Diaminononanoate => Dethiobiotin. ATP + 7,8-Diaminononanoate + CO2 <=> ADP + Orthophosphate + Dethiobiotin (R03182, EC 6.3.3.3). Catalysed by dethiobiotin synthetase: bioD (G7071_17885).
5. Dethiobiotin => Biotin. Dethiobiotin + Sulfur donor + 2 S-Adenosyl-L-methionine + 2 e- + 2 H+ <=> Biotin + 2 L-Methionine + 2 5'-Deoxyadenosine (R01078, EC 2.8.1.6). Catalysed by biotin synthase: bioB (G7071_17870).

## Further reactions
* Malonyl-[acp] methyl ester => 3-Ketoglutaryl-[acp] methyl ester. Malonyl-[acp] methyl ester + Malonyl-[acyl-carrier protein] <=> 3-Ketoglutaryl-[acp] methyl ester + CO2 + Acyl-carrier protein (R10115, EC 2.3.1.179). Catalysed by 3-oxoacyl-[acyl-carrier-protein] synthase II: fabF (G7071_12040).
* 3-Ketoglutaryl-[acp] methyl ester => 3-Hydroxyglutaryl-[acp] methyl ester. 3-Ketoglutaryl-[acp] methyl ester + NADPH + H+ <=> 3-Hydroxyglutaryl-[acp] methyl ester + NADP+ (R10116, EC 1.1.1.100). Catalysed by 3-oxoacyl-[acyl-carrier protein] reductase: G7071_00170, G7071_13985, G7071_15285, G7071_15895.
* Glutaryl-[acp] methyl ester => 3-Ketopimeloyl-[acp] methyl ester. Glutaryl-[acp] methyl ester + Malonyl-[acyl-carrier protein] <=> 3-Ketopimeloyl-[acp] methyl ester + CO2 + Acyl-carrier protein (R10119, EC 2.3.1.179). Catalysed by 3-oxoacyl-[acyl-carrier-protein] synthase II: fabF.
* 3-Ketopimeloyl-[acp] methyl ester => 3-Hydroxypimeloyl-[acp] methyl ester. 3-Ketopimeloyl-[acp] methyl ester + NADPH + H+ <=> 3-Hydroxypimeloyl-[acp] methyl ester + NADP+ (R10120, EC 1.1.1.100). Catalysed by 3-oxoacyl-[acyl-carrier protein] reductase: G7071_00170, G7071_13985, G7071_15285, G7071_15895.
* 8-Amino-7-(carboxyamino)nonanoate => Dethiobiotin. 8-Amino-7-(carboxyamino)nonanoate + ATP <=> Dethiobiotin + ADP + Orthophosphate (R12934, EC 6.3.3.3). Catalysed by dethiobiotin synthetase: bioD.
* Biotin => Biotinyl-5'-AMP. ATP + Biotin <=> Diphosphate + Biotinyl-5'-AMP (R01074, EC 6.3.4.15). Catalysed by BirA family transcriptional regulator, biotin operon repressor / biotin---[acetyl-CoA-carboxylase] ligase: G7071_09085.
* Biotinyl-5'-AMP => Holo-[carboxylase]. Biotinyl-5'-AMP + Apo-[carboxylase] <=> AMP + Holo-[carboxylase] (R05145, EC 6.3.4.15). Catalysed by BirA family transcriptional regulator, biotin operon repressor / biotin---[acetyl-CoA-carboxylase] ligase: G7071_09085.

## Modules complete in this genome
* Biotin biosynthesis, pimeloyl-ACP/CoA => biotin (M00123)
